One subsystem of Path2Models BMID000000140432, a genome-scale metabolic model of Geobacillus kaustophilus (strain HTA426): 7 reactions and 17 genes.
The model assigns no subsystems; reactions are grouped by the KEGG pathway of their KEGG reaction, so a group may be only a fragment of its pathway. Arrows are two-way because the pipeline did not curate directions.

1. R07765, EC 1.3.1.93
   H(+) + NADH(2-) + (2E)-Octadecenoyl-[acp] <=> Octadecanoyl-[acyl-carrier protein] + NAD(+)  (intracellular)
   Genes: GK0834 or GK2032
   KEGG R07765

2. R07764, EC 4.2.1.134
   H2O + (2E)-Octadecenoyl-[acp] <=> 3-Hydroxyoctadecanoyl-[acp]  (intracellular)
   Genes: GK3329
   KEGG R07764

3. R07763, EC 1.1.1.100
   H(+) + 3-Oxostearoyl-[acp] + NADPH <=> 3-Hydroxyoctadecanoyl-[acp] + NADP(+)  (intracellular)
   Genes: GK1026 or GK1190 or GK1289 or GK1471 or GK1655 or GK2753 or GK2778
   KEGG R07763

4. R07759, EC 1.1.1.-, 1.1.1.211, 1.1.1.330
   H(+) + 3-oxooctadecanoyl-CoA(4-) + NADPH <=> 3-hydroxyoctadecanoyl-CoA(4-) + NADP(+)  (intracellular)
   Genes: GK1026 or GK1190 or GK1289 or GK1471 or GK1655 or GK2753 or GK2778
   KEGG R07759

5. R07760, EC 4.2.1.-, 4.2.1.134, 4.2.1.17, 4.2.1.74
   H2O + trans-2-octadecenoyl-CoA(4-) <=> 3-hydroxyoctadecanoyl-CoA(4-)  (intracellular)
   KEGG R07760

6. R07762, EC 2.3.1.179, 2.3.1.199, 2.3.1.41
   CO(2) + 3-Oxostearoyl-[acp] + holo-[acyl-carrier protein] <=> carboxyacetyl-[acyl-carrier protein] + palmitoyl-[acyl-carrier protein]  (intracellular)
   Genes: GK0805
   KEGG R07762

7. Palmitoyl-CoA hydrolase, EC 3.1.2.2, 3.1.2.22
   H2O + palmitoyl-CoA <=> H(+) + palmitate + CoA  (intracellular)
   Genes: GK0668 or GK1030 or GK1491 or GK2136 or GK2690 or GK2782
   KEGG R01274

Genes: GK0834, GK2032, GK3329, GK0805, GK1026, GK1190, GK1289, GK1471, GK1655, GK2753, GK2778, GK0668, GK1030, GK1491, GK2136, GK2690, GK2782

Subsystem: Biosynthesis of unsaturated fatty acids